One subsystem of EMBL GEMs Roseivirga echinicomitans KMM 6058, a genome-scale metabolic model of Roseivirga echinicomitans KMM 6058: 50 reactions and 39 genes.
The model file names no subsystems; reactions are grouped by the subsystem or pathway that their identifiers have in BiGG, VMH, KEGG or MetaCyc, so a group may be only a fragment of its pathway.

1. Arabinose-5-phosphate isomerase, EC 5.3.1.13
   D-Ribulose 5-phosphate <-> D-Arabinose 5-phosphate  (cytosol)
   Genes: WP_068410023.1

2. N-acetylmuramate 6-phosphate hydrolase, EC 4.2.1.126
   N-acetylmuramate 6-phosphate + H2O -> N-Acetyl-D-glucosamine 6-phosphate + D-Lactate  (cytosol)
   Genes: WP_068412382.1

3. N-acetylglucosamine-6-phosphate deacetylase, EC 3.5.1.25
   N-Acetyl-D-glucosamine 6-phosphate + H2O -> Acetate + D-Glucosamine 6-phosphate  (cytosol)
   Genes: WP_068417149.1

4. N-acetylmannosamine 6-phosphate epimerase, EC 5.1.3.9
   N-Acetyl-D-mannosamine 6-phosphate <-> N-Acetyl-D-glucosamine 6-phosphate  (cytosol)

5. Alcohol dehydrogenase (methanol), EC 1.1.1.244
   Methanol + NAD+ <-> Formaldehyde + H+ + NADH  (cytosol)

6. Aldehyde dehydrogenase (phenylacetaldehyde, NAD), EC 1.2.1.5
   H2O + NAD+ + Phenylacetaldehyde <-> 2 H+ + NADH + Phenylacetic acid  (cytosol)

7. Phenylacetate-CoA ligase, EC 6.2.1.30
   ATP + CoA + Phenylacetic acid -> AMP + Phenylacetyl-CoA + Diphosphate  (cytosol)

8. Aldehyde dehydrogenase (propanal, NADP)
   H2O + NADP+ + Propanal -> 2 H+ + NADPH + Propionate (n-C3:0)  (cytosol)
   Genes: WP_068413658.1

9. Acetate-CoA ligase (ADP-forming), EC 6.2.1.13
   ATP + CoA + Propionate (n-C3:0) -> ADP + Phosphate + Propanoyl-CoA  (cytosol)
   Genes: WP_068412300.1

10. Pyruvate synthase
   2-Oxobutanoate + CoA + Ferredoxin (oxidized form 4:2) <-> CO2 + H+ + Propanoyl-CoA + Ferredoxin (reduced form 4:2)  (cytosol)

11. 3-methyl-2-oxopentanoate dehydrogenase (ferredoxin)
   (S)-3-Methyl-2-oxopentanoate + CoA + Ferredoxin (oxidized form 4:2) <-> CO2 + H+ + 2-Methylbutanoyl-CoA + Ferredoxin (reduced form 4:2)  (cytosol)

12. N-acetyl-D-mannosamine kinase, EC 2.7.1.60
   N-Acetyl-D-mannosamine + ATP -> N-Acetyl-D-mannosamine 6-phosphate + ADP + H+  (cytosol)

13. L-fucose isomerase, EC 5.3.1.3
   D Arabinose <-> D-Ribulose  (cytosol)
   Genes: WP_068411477.1

14. Arginine deiminase, EC 3.5.3.6
   L-Arginine + H2O -> L-Citrulline + Ammonium  (cytosol)
   Genes: WP_068418066.1

15. Cytidine hydrolase, EC 3.2.2.8
   Cytidine + H2O -> Cytosine + D-Ribose  (cytosol)

16. Ribokinase, EC 2.7.1.15
   ATP + D-Ribose -> ADP + H+ + Alpha-D-Ribose 5-phosphate  (cytosol)
   Genes: WP_068414820.1

17. 2-dehydro-3-deoxygluconokinase, EC 2.7.1.45
   2-Dehydro-3-deoxy-D-gluconate + ATP -> 2-Dehydro-3-deoxy-D-gluconate 6-phosphate + ADP + H+  (cytosol)
   Genes: WP_068417265.1

18. Deoxyribokinase, EC 2.7.1.15
   ATP + Deoxyribose -> 2-Deoxy-D-ribose 5-phosphate + ADP + H+  (cytosol)
   Genes: WP_068414820.1

19. Deoxyribose-phosphate aldolase, EC 4.1.2.4
   2-Deoxy-D-ribose 5-phosphate -> Acetaldehyde + Glyceraldehyde 3-phosphate  (cytosol)
   Genes: WP_068418797.1

20. Aldehyde dehydrogenase (acetaldehyde, NAD), EC 1.2.1.5
   Acetaldehyde + H2O + NAD+ -> Acetate + 2 H+ + NADH  (cytosol)
   Genes: WP_068409960.1 or WP_068413658.1

21. Aldehyde dehydrogenase (acetaldehyde, NADP), EC 1.2.1.5
   Acetaldehyde + H2O + NADP+ -> Acetate + 2 H+ + NADPH  (cytosol)
   Genes: WP_068413658.1

22. Tagatose-bisphosphate aldolase, EC 4.1.2.40
   D-Tagatose 1,6-biphosphate <-> Dihydroxyacetone phosphate + Glyceraldehyde 3-phosphate  (cytosol)

23. Glycerol-3-phosphate dehydrogenase (NADP), EC 1.1.1.94
   Glycerol 3-phosphate + NADP+ <-> Dihydroxyacetone phosphate + H+ + NADPH  (cytosol)
   Genes: WP_068419094.1

24. Galactitol-1-phosphate dehydrogenase, EC 1.1.1.251, 1.1.1.
   Galactitol 1-phosphate + NAD+ <-> H+ + NADH + D-Tagatose 6-phosphate  (cytosol)

25. Phosphofructokinase, EC 2.7.1.56
   ATP + D-Tagatose 6-phosphate -> ADP + H+ + D-Tagatose 1,6-biphosphate  (cytosol)
   Genes: WP_068412823.1

26. Glycerol kinase, EC 2.7.1.30
   ATP + Glycerol -> ADP + Glycerol 3-phosphate + H+  (cytosol)
   Genes: WP_068411187.1

27. Glycine transaminase, EC 2.6.1.44
   L-Glutamate + Glyoxylate -> 2-Oxoglutarate + Glycine  (cytosol)
   Genes: WP_068416866.1

28. Taurine dioxygenase, EC 1.14.11.17
   2-Oxoglutarate + O2 + Taurine -> Aminoacetaldehyde + CO2 + H+ + Sulfite + Succinate  (cytosol)

29. Gluconokinase, EC 2.7.1.12
   ATP + D-Gluconate -> 6-Phospho-D-gluconate + ADP + H+  (cytosol)
   Genes: WP_084362799.1

30. 3-hydroxyadipyl-CoA dehydrogenase (NAD+), EC 1.1.1.35
   (3S)-3-Hydroxyadipyl-CoA + NAD+ <-> H+ + NADH + 3-Oxoadipyl-CoA  (cytosol)
   Genes: WP_068412850.1

31. Hexokinase (D-fructose:ATP), EC 2.7.1.4
   ATP + D-Fructose -> ADP + D-Fructose 6-phosphate + H+  (cytosol)

32. Mannose-6-phosphate isomerase, EC 5.3.1.8
   D-Mannose 6-phosphate <-> D-Fructose 6-phosphate  (cytosol)
   Genes: WP_068409949.1 or WP_068412772.1

33. Hydroxypyruvate isomerase, EC 5.3.1.22
   Hydroxypyruvate <-> 2-Hydroxy-3-oxopropanoate  (cytosol)

34. Tartronate semialdehyde reductase, EC 1.1.1.60
   2-Hydroxy-3-oxopropanoate + H+ + NADH <-> (R)-Glycerate + NAD+  (cytosol)

35. Hydroxypyruvate reductase (NADH), EC 1.1.1.81
   H+ + Hydroxypyruvate + NADH -> (R)-Glycerate + NAD+  (cytosol)
   Genes: WP_068413252.1 or WP_068415221.1

36. Hydroxypyruvate reductase (NADPH), EC 1.1.1.81
   H+ + Hydroxypyruvate + NADPH -> (R)-Glycerate + NADP+  (cytosol)
   Genes: WP_068413252.1

37. Ketoinositol reductase
   Myo-Inositol + NADP+ <-> H+ + NADPH + 2-Inosose  (cytosol)
   Genes: WP_068410095.1 or WP_068417227.1

38. B-galactosidase, EC 3.2.1.23
   H2O + Lactose -> D-Galactose + D-Glucose  (cytosol)
   Genes: WP_068411100.1

39. Galactokinase, EC 2.7.1.6
   ATP + D-Galactose <-> ADP + Alpha-D-Galactose 1-phosphate + H+  (cytosol)
   Genes: WP_068417885.1

40. Lactaldehyde dehydrogenase, EC 1.2.1.22
   H2O + L-Lactaldehyde + NAD+ -> 2 H+ + L-Lactate + NADH  (cytosol)
   Genes: WP_068413658.1

41. Methylmalonyl-CoA mutase
   Succinyl-CoA -> (S)-Methylmalonyl-CoA  (cytosol)
   Genes: WP_068410117.1

42. Methylmalonyl-CoA decarboxylase, EC 4.1.1.9
   H+ + (S)-Methylmalonyl-CoA -> CO2 + Propanoyl-CoA  (cytosol)

43. Methylmalonyl-CoA epimerase, EC 5.1.99.1
   (R)-Methylmalonyl-CoA <-> (S)-Methylmalonyl-CoA  (cytosol)
   Genes: WP_068414007.1

44. Methylmalonyl-CoA mutase, EC 5.4.99.2
   Succinyl-CoA -> (R)-Methylmalonyl-CoA  (cytosol)
   Genes: WP_068410117.1

45. Phosphoglycolate phosphatase, EC 3.1.3.18
   2-Phosphoglycolate + H2O -> Glycolate + Phosphate  (cytosol)
   Genes: WP_068413302.1

46. Phosphoglucomutase, EC 5.4.2.5
   D-Glucose 1-phosphate <-> D-Glucose 6-phosphate  (cytosol)
   Genes: WP_068410442.1 or WP_068410684.1

47. Phosphomannomutase, EC 5.4.2.8
   D-Mannose 1-phosphate <-> D-Mannose 6-phosphate  (cytosol)
   Genes: WP_068410796.1 or WP_068412068.1

48. UDPglucose 4-epimerase, EC 5.1.3.2
   UDPglucose <-> UDPgalactose  (cytosol)
   Genes: WP_068409852.1 or WP_068412113.1 or WP_068412707.1 or WP_068412750.1 or WP_068412764.1 or WP_068413470.1

49. Formyl-CoA Transferase, EC 2.8.3.16
   Formyl-CoA + Oxalate <-> Formate + Oxalyl-CoA  (cytosol)
   Genes: WP_068419102.1

50. Oxalyl-CoA decarboxylase, EC 4.1.1.8
   H+ + Oxalyl-CoA -> CO2 + Formyl-CoA  (cytosol)

Subsystem: Alternate Carbon Metabolism